MapMan bin: RNA biosynthesis > organelle machinery > RNA polymerase activities > plastid-encoded RNA polymerase (PEP) complex > regulatory co-factor components > component TAC16
Species: Vanilla planifolia
Database: MapMan bin assignment (PLAZA 5.0)
Identifier: 15.6.1.2.3.6
Parent bin: RNA biosynthesis > organelle machinery > RNA polymerase activities > plastid-encoded RNA polymerase (PEP) complex > regulatory co-factor components

Genes assigned to this bin (1):
- HPP92_012610
